One subsystem of AGORA2 Alistipes onderdonkii ERR2230093, a genome-scale metabolic model of Alistipes onderdonkii ERR2230093, version 2.01: 5 reactions and 9 genes.

1. b-galactosidase, EC 3.2.1.23
   H2O + Lactose → D-Galactose + D-glucose  (cytosol)
   Genes: ERR2230093.contigs.RAST.CDS.862 or ERR2230093.contigs.RAST.CDS.2879 or ERR2230093.contigs.RAST.CDS.757 or ERR2230093.contigs.RAST.CDS.428 or ERR2230093.contigs.RAST.CDS.2322 or ERR2230093.contigs.RAST.CDS.1728 or ERR2230093.contigs.RAST.CDS.1729
   MetaNetX MNXR93705

2. Galactokinase, EC 2.7.1.6
   ATP + D-Galactose → ADP + D-galactopyranose 1-phosphate + H+  (cytosol)
   Genes: ERR2230093.contigs.RAST.CDS.3055
   MetaNetX MNXR32659

3. UDPglucose-Hexose-1-Phosphate Uridylyltransferase, EC 2.7.7.12
   D-galactopyranose 1-phosphate + UDPglucose ⇌ D-Glucose 1-phosphate + UDP-D-galactose(2-)  (cytosol)
   KEGG R00955; MetaNetX MNXR105090

4. UTP-Glucose-1-Phosphate Uridylyltransferase, EC 2.7.7.9
   D-Glucose 1-phosphate + H+ + UTP ⇌ Diphosphate + UDPglucose  (cytosol)
   MetaNetX MNXR69105

5. UDPglucose 4-Epimerase, EC 5.1.3.2
   UDPglucose ⇌ UDP-D-galactose(2-)  (cytosol)
   Genes: ERR2230093.contigs.RAST.CDS.812
   KEGG R00291; MetaNetX MNXR105057

Genes: ERR2230093.contigs.RAST.CDS.3055, ERR2230093.contigs.RAST.CDS.862, ERR2230093.contigs.RAST.CDS.2879, ERR2230093.contigs.RAST.CDS.757, ERR2230093.contigs.RAST.CDS.428, ERR2230093.contigs.RAST.CDS.2322, ERR2230093.contigs.RAST.CDS.1728, ERR2230093.contigs.RAST.CDS.1729, ERR2230093.contigs.RAST.CDS.812

Subsystem: Galactose metabolism